D-alanine biosynthesis in Oscillochloris trichoides DG-6

Class: Amino-acid biosynthesis. Proteins placed by automatic annotation (unreviewed entries).

Sub-pathway: D-alanine from L-alanine
Step 1 of 1: alanine racemase (EC 5.1.1.1). Genes: OSCT_0620 (E1IBB9)
  L-alanine = D-alanine [RHEA:20249]
